IMP biosynthesis via de novo pathway in Corallococcus carmarthensis

Class: Purine metabolism. Proteins placed by automatic annotation (unreviewed entries).

Sub-pathway: IMP from 5-formamido-1-(5-phospho-D-ribosyl)imidazole-4-carboxamide
Step 1 of 1: IMP cyclohydrolase (EC 3.5.4.10); phosphoribosylaminoimidazolecarboxamide formyltransferase (EC 2.1.2.3). Genes: purH (D7X32_19640, A0A3A8K0A3)
  IMP + H2O = 5-formamido-1-(5-phospho-D-ribosyl)imidazole-4-carboxamide [RHEA:18445]
  (6R)-10-formyltetrahydrofolate + 5-amino-1-(5-phospho-beta-D-ribosyl)imidazole-4-carboxamide = 5-formamido-1-(5-phospho-D-ribosyl)imidazole-4-carboxamide + (6S)-5,6,7,8-tetrahydrofolate [RHEA:22192]

Sub-pathway: N(1)-(5-phospho-D-ribosyl)glycinamide from 5-phospho-alpha-D-ribose 1-diphosphate
Step 1 of 2: amidophosphoribosyltransferase (EC 2.4.2.14). Genes: purF (D7X32_28715, A0A3A8JUT6)
  5-phospho-beta-D-ribosylamine + L-glutamate + diphosphate = 5-phospho-alpha-D-ribose 1-diphosphate + L-glutamine + H2O [RHEA:14905]
Step 2 of 2: phosphoribosylamine--glycine ligase (EC 6.3.4.13). Genes: purD (D7X32_19650, A0A3A8KB89)
  5-phospho-beta-D-ribosylamine + glycine + ATP = N(1)-(5-phospho-beta-D-ribosyl)glycinamide + ADP + phosphate + H(+) [RHEA:17453]

Sub-pathway: N(2)-formyl-N(1)-(5-phospho-D-ribosyl)glycinamide from N(1)-(5-phospho-D-ribosyl)glycinamide (10-formyl THF route)
Step 1 of 1: phosphoribosylglycinamide formyltransferase 1 (EC 2.1.2.2). Genes: purN (D7X32_37040, A0A3A8JUY3)
  N(1)-(5-phospho-beta-D-ribosyl)glycinamide + (6R)-10-formyltetrahydrofolate = N(2)-formyl-N(1)-(5-phospho-beta-D-ribosyl)glycinamide + (6S)-5,6,7,8-tetrahydrofolate + H(+) [RHEA:15053]

Sub-pathway: 5-amino-1-(5-phospho-D-ribosyl)imidazole from N(2)-formyl-N(1)-(5-phospho-D-ribosyl)glycinamide
Step 1 of 2: phosphoribosylformylglycinamidine synthase (EC 6.3.5.3). Genes: purL (D7X32_14565, A0A3A8K4N6)
  N(2)-formyl-N(1)-(5-phospho-beta-D-ribosyl)glycinamide + L-glutamine + ATP + H2O = 2-formamido-N(1)-(5-O-phospho-beta-D-ribosyl)acetamidine + L-glutamate + ADP + phosphate + H(+) [RHEA:17129]
Step 2 of 2: phosphoribosylformylglycinamidine cyclo-ligase (EC 6.3.3.1). Genes: purM (D7X32_37035, A0A3A8K313)
  2-formamido-N(1)-(5-O-phospho-beta-D-ribosyl)acetamidine + ATP = 5-amino-1-(5-phospho-beta-D-ribosyl)imidazole + ADP + phosphate + H(+) [RHEA:23032]

Sub-pathway: 5-amino-1-(5-phospho-D-ribosyl)imidazole-4-carboxylate from 5-amino-1-(5-phospho-D-ribosyl)imidazole (N5-CAIR route)
Step 1 of 2: 5-(carboxyamino)imidazole ribonucleotide synthase (EC 6.3.4.18). Genes: purK (D7X32_02695, A0A3A8KSP6)
  5-amino-1-(5-phospho-beta-D-ribosyl)imidazole + hydrogencarbonate + ATP = 5-carboxyamino-1-(5-phospho-D-ribosyl)imidazole + ADP + phosphate + 2 H(+) [RHEA:19317]
Step 2 of 2: 5-(carboxyamino)imidazole ribonucleotide mutase (EC 5.4.99.18). Genes: purE (D7X32_02690, A0A3A8KIW6)
  5-carboxyamino-1-(5-phospho-D-ribosyl)imidazole + H(+) = 5-amino-1-(5-phospho-D-ribosyl)imidazole-4-carboxylate [RHEA:13193]

Sub-pathway: 5-amino-1-(5-phospho-D-ribosyl)imidazole-4-carboxamide from 5-amino-1-(5-phospho-D-ribosyl)imidazole-4-carboxylate
Step 1 of 2: phosphoribosylaminoimidazolesuccinocarboxamide synthase (EC 6.3.2.6). Genes: purC (D7X32_34120, A0A3A8JMN7)
  5-amino-1-(5-phospho-D-ribosyl)imidazole-4-carboxylate + L-aspartate + ATP = (2S)-2-[5-amino-1-(5-phospho-beta-D-ribosyl)imidazole-4-carboxamido]succinate + ADP + phosphate + 2 H(+) [RHEA:22628]
Step 2 of 2: adenylosuccinate lyase (EC 4.3.2.2). Genes: D7X32_34115 (A0A3A8JQ25)
  (2S)-2-[5-amino-1-(5-phospho-beta-D-ribosyl)imidazole-4-carboxamido]succinate = 5-amino-1-(5-phospho-beta-D-ribosyl)imidazole-4-carboxamide + fumarate [RHEA:23920]
  N(6)-(1,2-dicarboxyethyl)-AMP = fumarate + AMP [RHEA:16853]

Sub-pathway: formate from 10-formyl-5,6,7,8-tetrahydrofolate
Step 1 of 1: formyltetrahydrofolate deformylase (EC 3.5.1.10). Genes: purU (D7X32_31375, A0A3A8K7W0)
  (6R)-10-formyltetrahydrofolate + H2O = (6S)-5,6,7,8-tetrahydrofolate + formate + H(+) [RHEA:19833]
